Organism: Phaseolus vulgaris

Inferred computationally, by protein orthology, from the curated rice pathway; names of forms and residue numbers follow that pathway's proteins.

Steps (the source gives no order):

(1) isopentenyl-diphosphate delta-isomerase
Inputs: IPPP
Outputs: DMAPP
Location: plastid stroma
Catalyst: LOC137824084, isopentenyl-diphosphate delta-isomerase activity (EC 5.3.3.2)
Where:
  IPPP = isopentenyl diphosphate(3-)
  DMAPP = prenyl diphosphate
Follows, from another pathway: 1-hydroxy-2-methyl-2-(E)-butenyl 4-diphosphate+NAD(P)H+H+->delta3-isopentenyl-PP+NAD(P)++H2O

(2) a trans-polyisoprenyln-PP+delta3-isopentenyl-PP->a trans-polyisoprenyln-PP+diphosphate
Inputs: a trans-polyisoprenyln-PP + IPPP
Outputs: a trans-polyisoprenyln-PP + PPi
Location: plastid stroma
Catalyst: SPS1, transferase activity, transferring alkyl or aryl (other than methyl) groups (EC 2.5, 2.5.1)

(3) di-trans,poly-cis-decaprenylcistransferase
Inputs: a cis,trans-polyisoprenyln-PP + IPPP
Outputs: a cis,trans-polyisoprenyln-PP + PPi
Location: plastid stroma
Catalyst: CPT1, transferase activity, transferring alkyl or aryl (other than methyl) groups (EC 2.5, 2.5.1)

Participating genes (3): CPT1, LOC137824084, SPS1

Name of the pathway: Polyisoprenoid biosynthesis
Plant Reactome R-PVU-1119367; GO: isoprenoid biosynthetic process (GO:0008299)

Part of: Secondary metabolism